# Cell wall organisation > cell wall proteins > hydroxyproline-rich glycoprotein activities > arabinogalactan-protein activities > lysine-rich arabinogalactan protein

Organism: Lactuca sativa
Source: MapMan bin assignment (PLAZA 5.0)

Genes assigned to this bin (2):
- Lsat_1_v5_gn_3_89021
- Lsat_1_v5_gn_2_83561

Identifier: 21.4.1.1.2
Parent bin: Cell wall organisation > cell wall proteins > hydroxyproline-rich glycoprotein activities > arabinogalactan-protein activities
